Pyruvate metabolism in unclassified Alistipes (metagenomic species pangenome msp_0417)
Subsystem of Gut microbiome atlas model msp_0417, a genome-scale metabolic model of unclassified Alistipes (metagenomic species pangenome msp_0417). It holds 14 reactions.
The model file names no subsystems; reactions are grouped by the subsystem or pathway that their identifiers have in BiGG, VMH, KEGG or MetaCyc, so a group may be only a fragment of its pathway.

1. (S)-Lactate:ferricytochrome-c 2-oxidoreductase (rxn00145), EC 1.1.2.3
   2 Cytochrome c3+ + L-Lactate -> Pyruvate + 2 H+ + 2 Cytochrome c2+  (cytosol)

2. ATP:pyruvate,water phosphotransferase (rxn00147), EC 2.7.9.2
   H2O + ATP + Pyruvate -> Phosphate + AMP + Phosphoenolpyruvate + H+  (cytosol)

3. ATP:pyruvate,orthophosphate phosphotransferase (rxn00151), EC 2.7.9.1
   PPi + AMP + Phosphoenolpyruvate -> ATP + Phosphate + Pyruvate + H+  (cytosol)

4. (S)-Malate:NADP+ oxidoreductase(oxaloacetate-decarboxylating) (rxn00159), EC 1.1.1.38, 1.1.1.39, 1.1.1.40, 4.1.1.3
   NAD + L-Malate <-> NADH + CO2 + Pyruvate  (cytosol)

5. (S)-Malate:NADP+ oxidoreductase(oxaloacetate-decarboxylating) (rxn00161), EC 1.1.1.38, 1.1.1.39, 1.1.1.40, 4.1.1.3
   NADP + L-Malate <-> NADPH + CO2 + Pyruvate  (cytosol)

6. (R)-Lactate:NAD+ oxidoreductase (rxn00500), EC 1.1.1.28
   NADH + Pyruvate + H+ -> NAD + D-Lactate  (cytosol)

7. NTP:pyruvate O2-phosphotransferase (rxn01667), EC 2.7.1.40
   Phosphoenolpyruvate + NDP -> Pyruvate + NTP  (cytosol)

8. Oxaloacetate carboxy-lyase (rxn00162), EC 4.1.1.3
   Oxaloacetate + H+ -> CO2 + Pyruvate  (cytosol)

9. Acetyl adenylate:CoA ligase (AMP-forming) (rxn00176), EC 6.2.1.1
   CoA + Acetyl adenylate -> AMP + Acetyl-CoA  (cytosol)

10. Acetyl-CoA hydrolase (rxn00170), EC 3.1.2.1
   H2O + Acetyl-CoA -> CoA + Acetate + H+  (cytosol)

11. Acetate:CoA ligase (AMP-forming) (rxn00226), EC 6.2.1.1
   PPi + Acetyl adenylate -> ATP + Acetate + H+  (cytosol)

12. Acetyl phosphate phosphohydrolase (rxn00227), EC 3.6.1.7
   H2O + Acetylphosphate -> Phosphate + Acetate + 2 H+  (cytosol)

13. S-(2-Hydroxyacyl)glutathione hydrolase (rxn01274), EC 3.1.2.6
   H2O + (R)-S-Lactoylglutathione -> GSH + H+ + D-Lactate  (cytosol)

14. (R)-S-Lactoylglutathione methylglyoxal-lyase (isomerizing) (rxn01834), EC 4.4.1.5
   (R)-S-Lactoylglutathione -> GSH + 2-Oxopropanal  (cytosol)